Gluconeogenesis in Aspergillus rambellii

Class: Carbohydrate biosynthesis. Proteins placed by automatic annotation (unreviewed entries).

Member: triose-phosphate isomerase (EC 5.3.1.1). Genes: ARAM_000250 (A0A0F8V3X6), ARAM_000449 (A0A0F8VVS2)
  D-glyceraldehyde 3-phosphate = dihydroxyacetone phosphate [RHEA:18585]
Member: phosphoenolpyruvate carboxykinase (ATP) (EC 4.1.1.49). Genes: ARAM_004923 (A0A0F8WQN8)
  oxaloacetate + ATP = phosphoenolpyruvate + ADP + CO2 [RHEA:18617]
Member: pyruvate carboxylase (EC 6.4.1.1). Genes: ARAM_007003 (A0A0F8V2S0)
  hydrogencarbonate + pyruvate + ATP = oxaloacetate + ADP + phosphate + H(+) [RHEA:20844]
